Organism: Petunia axillaris
Source: MapMan bin assignment (PLAZA 5.0)

Factor (4):
Peaxi162Scf00238g00037, Peaxi162Scf00517g00623, Peaxi162Scf00558g00012, Peaxi162Scf00652g00120

Kinase (3):
Peaxi162Scf00177g00414, Peaxi162Scf00207g01412, Peaxi162Scf00348g00108

Factor (1):
Peaxi162Scf01038g00013

MapMan bin: External stimuli response > pathogen > effector-triggered immunity (ETI) network > RIN4-RPM1 immune signalling
Identifier: 26.9.2.2
Parent bin: External stimuli response > pathogen > effector-triggered immunity (ETI) network
Child terms with annotated genes: External stimuli response > pathogen > effector-triggered immunity (ETI) network > RIN4-RPM1 immune signalling > RPM1-interacting factor (RIN4) (4); External stimuli response > pathogen > effector-triggered immunity (ETI) network > RIN4-RPM1 immune signalling > RIN4-protein kinase (RIPK) (3); External stimuli response > pathogen > effector-triggered immunity (ETI) network > RIN4-RPM1 immune signalling > RIN4-regulatory factor (GCN4) (1)
